One subsystem of Gut microbiome atlas model msp_0678, a genome-scale metabolic model of unclassified Ruminococcaceae (metagenomic species pangenome msp_0678): 148 reactions.
The model file names no subsystems; reactions are grouped by the subsystem or pathway that their identifiers have in BiGG, VMH, KEGG or MetaCyc, so a group may be only a fragment of its pathway.

- Cl- [boundary] <=> Cl- [cytosol]. t_Cl, no gene assigned.
- Sulfate [boundary] <=> Sulfate [cytosol]. t_Sulfate, no gene assigned.
- Cu2+ [boundary] <=> Cu2+ [cytosol]. t_Cu2+, no gene assigned.
- Mg [boundary] <=> Mg [cytosol]. t_Mg, no gene assigned.
- Ca2+ [boundary] <=> Ca2+ [cytosol]. t_Ca2+, no gene assigned.
- NH3 [boundary] <=> NH3 [cytosol]. t_NH3, no gene assigned.
- H2O [boundary] <=> H2O [cytosol]. t_H2O, no gene assigned.
- Biomass [boundary] <=> Biomass [cytosol]. t_Biomass, no gene assigned.
- D-Lactate [boundary] <=> D-Lactate [cytosol]. t_D-Lactate, no gene assigned.
- Ethanol [boundary] <=> Ethanol [cytosol]. t_Ethanol, no gene assigned.
- Formate [boundary] <=> Formate [cytosol]. t_Formate, no gene assigned.
- H2 [boundary] <=> H2 [cytosol]. t_H2, no gene assigned.
- L-Lactate [boundary] <=> L-Lactate [cytosol]. t_L-Lactate, no gene assigned.
- Phosphate [boundary] <=> Phosphate [cytosol]. t_Phosphate, no gene assigned.
- Propionate [boundary] <=> Propionate [cytosol]. t_Propionate, no gene assigned.
- O2 [boundary] <=> O2 [cytosol]. t_O2, no gene assigned.
- D-Glucose [boundary] <=> D-Glucose [cytosol]. t_D-Glucose, no gene assigned.
- CO2 [boundary] <=> CO2 [cytosol]. t_CO2, no gene assigned.
- Acetate [boundary] <=> Acetate [cytosol]. t_Acetate, no gene assigned.
- Succinate [boundary] <=> Succinate [cytosol]. t_Succinate, no gene assigned.
- (S,S)-2,3-Butanediol [boundary] <=> (S,S)-2,3-Butanediol [cytosol]. t_(S,S)-2,3-Butanediol, no gene assigned.
- H2S [boundary] <=> H2S [cytosol]. t_H2S, no gene assigned.
- Fe2+ [boundary] <=> Fe2+ [cytosol]. t_Fe2, no gene assigned.
- fe3 [boundary] <=> fe3 [cytosol]. t_fe3, no gene assigned.
- Acetaldehyde [boundary] <=> Acetaldehyde [cytosol]. t_Acetaldehyde, no gene assigned.
- Adenosine [boundary] <=> Adenosine [cytosol]. t_Adenosine, no gene assigned.
- AMP [boundary] <=> AMP [cytosol]. t_AMP, no gene assigned.
- Amylotriose [boundary] <=> Amylotriose [cytosol]. t_Amylotriose, no gene assigned.
- BIOT [boundary] <=> BIOT [cytosol]. t_BIOT, no gene assigned.
- Choline [boundary] <=> Choline [cytosol]. t_Choline, no gene assigned.
- Cytidine [boundary] <=> Cytidine [cytosol]. t_Cytidine, no gene assigned.
- Cytosine [boundary] <=> Cytosine [cytosol]. t_Cytosine, no gene assigned.
- D-Alanine [boundary] <=> D-Alanine [cytosol]. t_DAlanine, no gene assigned.
- Deoxyadenosine [boundary] <=> Deoxyadenosine [cytosol]. t_Deoxyadenosine, no gene assigned.
- Deoxycytidine [boundary] <=> Deoxycytidine [cytosol]. t_Deoxycytidine, no gene assigned.
- Deoxyguanosine [boundary] <=> Deoxyguanosine [cytosol]. t_Deoxyguanosine, no gene assigned.
- Deoxyinosine [boundary] <=> Deoxyinosine [cytosol]. t_Deoxyinosine, no gene assigned.
- Deoxyuridine [boundary] <=> Deoxyuridine [cytosol]. t_Deoxyuridine, no gene assigned.
- D-Ribose [boundary] <=> D-Ribose [cytosol]. t_DRibose, no gene assigned.
- Glycerol [boundary] <=> Glycerol [cytosol]. t_Glycerol, no gene assigned.
- GSH [boundary] <=> GSH [cytosol]. t_GSH, no gene assigned.
- Guanine [boundary] <=> Guanine [cytosol]. t_Guanine, no gene assigned.
- H2S2O3 [boundary] <=> H2S2O3 [cytosol]. t_H2S2O3, no gene assigned.
- Heme [boundary] <=> Heme [cytosol]. t_Heme, no gene assigned.
- Homocysteine [boundary] <=> Homocysteine [cytosol]. t_Homocysteine, no gene assigned.
- HYXN [boundary] <=> HYXN [cytosol]. t_HYXN, no gene assigned.
- Inosine [boundary] <=> Inosine [cytosol]. t_Inosine, no gene assigned.
- LACT [boundary] <=> LACT [cytosol]. t_LACT, no gene assigned.
- L-Alanine [boundary] <=> L-Alanine [cytosol]. t_LAlanine, no gene assigned.
- L-Arginine [boundary] <=> L-Arginine [cytosol]. t_LArginine, no gene assigned.
- L-Asparagine [boundary] <=> L-Asparagine [cytosol]. t_LAsparagine, no gene assigned.
- L-Aspartate [boundary] <=> L-Aspartate [cytosol]. t_LAspartate, no gene assigned.
- L-Cysteine [boundary] <=> L-Cysteine [cytosol]. t_LCysteine, no gene assigned.
- L-Glutamate [boundary] <=> L-Glutamate [cytosol]. t_LGlutamate, no gene assigned.
- L-Glutamine [boundary] <=> L-Glutamine [cytosol]. t_LGlutamine, no gene assigned.
- L-Histidine [boundary] <=> L-Histidine [cytosol]. t_LHistidine, no gene assigned.
- L-Inositol [boundary] <=> L-Inositol [cytosol]. t_LInositol, no gene assigned.
- L-Isoleucine [boundary] <=> L-Isoleucine [cytosol]. t_LIsoleucine, no gene assigned.
- L-Leucine [boundary] <=> L-Leucine [cytosol]. t_LLeucine, no gene assigned.
- L-Lysine [boundary] <=> L-Lysine [cytosol]. t_LLysine, no gene assigned.
- L-Methionine [boundary] <=> L-Methionine [cytosol]. t_LMethionine, no gene assigned.
- L-Phenylalanine [boundary] <=> L-Phenylalanine [cytosol]. t_LPhenylalanine, no gene assigned.
- L-Threonine [boundary] <=> L-Threonine [cytosol]. t_LThreonine, no gene assigned.
- L-Tryptophan [boundary] <=> L-Tryptophan [cytosol]. t_LTryptophan, no gene assigned.
- L-Tyrosine [boundary] <=> L-Tyrosine [cytosol]. t_LTyrosine, no gene assigned.
- L-Valine [boundary] <=> L-Valine [cytosol]. t_LValine, no gene assigned.
- Maltose [boundary] <=> Maltose [cytosol]. t_Maltose, no gene assigned.
- Niacin [boundary] <=> Niacin [cytosol]. t_Niacin, no gene assigned.
- Ornithine [boundary] <=> Ornithine [cytosol]. t_Ornithine, no gene assigned.
- PPi [boundary] <=> PPi [cytosol]. t_PPi, no gene assigned.
- Pyridoxol [boundary] <=> Pyridoxol [cytosol]. t_Pyridoxol, no gene assigned.
- XAN [boundary] <=> XAN [cytosol]. t_XAN, no gene assigned.
- 5'-Deoxyadenosine [boundary] <=> 5'-Deoxyadenosine [cytosol]. t_5Deoxyadenosine, no gene assigned.
- Acetoacetate [boundary] <=> Acetoacetate [cytosol]. t_Acetoacetate, no gene assigned.
- BET [boundary] <=> BET [cytosol]. t_BET, no gene assigned.
- Calomide [boundary] <=> Calomide [cytosol]. t_Calomide, no gene assigned.
- Cbl [boundary] <=> Cbl [cytosol]. t_Cbl, no gene assigned.
- Citrate [boundary] <=> Citrate [cytosol]. t_Citrate, no gene assigned.
- Cys-Gly [boundary] <=> Cys-Gly [cytosol]. t_CysGly, no gene assigned.
- Glycine [boundary] <=> Glycine [cytosol]. t_Glycine, no gene assigned.
- Glycolaldehyde [boundary] <=> Glycolaldehyde [cytosol]. t_Glycolaldehyde, no gene assigned.
- L-Proline [boundary] <=> L-Proline [cytosol]. t_LProline, no gene assigned.
- Maltohexaose [boundary] <=> Maltohexaose [cytosol]. t_Maltohexaose, no gene assigned.
- Methanol [boundary] <=> Methanol [cytosol]. t_Methanol, no gene assigned.
- N-Acetyl-D-glucosamine [boundary] <=> N-Acetyl-D-glucosamine [cytosol]. t_NAcetylDglucosamine, no gene assigned.
- PM [boundary] <=> PM [cytosol]. t_PM, no gene assigned.
- Putrescine [boundary] <=> Putrescine [cytosol]. t_Putrescine, no gene assigned.
- Pyridoxal [boundary] <=> Pyridoxal [cytosol]. t_Pyridoxal, no gene assigned.
- Riboflavin [boundary] <=> Riboflavin [cytosol]. t_Riboflavin, no gene assigned.
- Sorbitol [boundary] <=> Sorbitol [cytosol]. t_Sorbitol, no gene assigned.
- Spermidine [boundary] <=> Spermidine [cytosol]. t_Spermidine, no gene assigned.
- Sucrose [boundary] <=> Sucrose [cytosol]. t_Sucrose, no gene assigned.
- Taurine [boundary] <=> Taurine [cytosol]. t_Taurine, no gene assigned.
- Thiamin [boundary] <=> Thiamin [cytosol]. t_Thiamin, no gene assigned.
- Thymidine [boundary] <=> Thymidine [cytosol]. t_Thymidine, no gene assigned.
- Uracil [boundary] <=> Uracil [cytosol]. t_Uracil, no gene assigned.
- Uridine [boundary] <=> Uridine [cytosol]. t_Uridine, no gene assigned.
- Mn2+ [boundary] <=> Mn2+ [cytosol]. t_Mn2+, no gene assigned.
- Fumarate [boundary] <=> Fumarate [cytosol]. t_Fumarate, no gene assigned.
- Oxidized glutathione [boundary] <=> Oxidized glutathione [cytosol]. t_Oxidized glutathione, no gene assigned.
- Adenine [boundary] <=> Adenine [cytosol]. t_Adenine, no gene assigned.
- Nicotinamide [boundary] <=> Nicotinamide [cytosol]. t_Nicotinamide, no gene assigned.
- Co2+ [boundary] <=> Co2+ [cytosol]. t_Co2+, no gene assigned.
- D-Glutamate [boundary] <=> D-Glutamate [cytosol]. t_D-Glutamate, no gene assigned.
- Chorismate [boundary] <=> Chorismate [cytosol]. t_Chorismate, no gene assigned.
- Folate [boundary] <=> Folate [cytosol]. t_Folate, no gene assigned.
- Siroheme [boundary] <=> Siroheme [cytosol]. t_Siroheme, no gene assigned.
- Menaquinone 7 [boundary] <=> Menaquinone 7 [cytosol]. t_Menaquinone 7, no gene assigned.
- NADH [cytosol] + 5 H+ [cytosol] + Menaquinone 7 [cytosol] => NAD [cytosol] + mql7 [cytosol] + 4 H+ [extracellularC]. NADH dehydrogenase (menaquinone-7 & 4 protons) (EC 1.6.5.3), no gene assigned.
- NADH [cytosol] + 3 H+ [cytosol] + Menaquinone 7 [cytosol] => NAD [cytosol] + mql7 [cytosol] + 2 H+ [extracellularC]. NADH dehydrogenase (Menaquinone 7 & 2 protons), no gene assigned.
- 2-Demethylmenaquinone 8 [boundary] <=> 2-Demethylmenaquinone 8 [cytosol]. t_2-Demethylmenaquinone 8, no gene assigned.
- NADH [cytosol] + 2-Demethylmenaquinone 8 [cytosol] + H+ [extracellularC] => NAD [cytosol] + 2-Demethylmenaquinol 8 [cytosol]. NADH dehydrogenase (demethylmenaquinone-8 & 3 protons) (periplasm) (EC 1.6.5.3), no gene assigned.
- NADH [cytosol] + 3.8 H+ [cytosol] + 2-Demethylmenaquinone 8 [cytosol] => NAD [cytosol] + 2-Demethylmenaquinol 8 [cytosol] + 2.8 H+ [extracellularC]. NADH dehydrogenase (demethylmenaquinone-8 & 2.8 protons) (EC 1.6.5.3), no gene assigned.
- Menaquinone 8 [boundary] <=> Menaquinone 8 [cytosol]. t_Menaquinone 8, no gene assigned.
- NADH [cytosol] + 4 H+ [cytosol] + Menaquinone 8 [cytosol] => NAD [cytosol] + Menaquinol 8 [cytosol] + 3 H+ [extracellularC]. NADH dehydrogenase (menaquinone-8 & 3 protons) (periplasm) (EC 1.6.5.3), no gene assigned.
- NADH [cytosol] + 3 H+ [cytosol] + Menaquinone 8 [cytosol] => NAD [cytosol] + Menaquinol 8 [cytosol] + 2 H+ [extracellularC]. NADH dehydrogenase (menaquinone-8 & 2 protons) (EC 1.6.5.3), no gene assigned.
- Ubiquinone-8 [boundary] <=> Ubiquinone-8 [cytosol]. t_Ubiquinone-8, no gene assigned.
- 2-Oxobutyrate [boundary] <=> 2-Oxobutyrate [cytosol]. t_2-Oxobutyrate, no gene assigned.
- 3MOP [boundary] <=> 3MOP [cytosol]. t_3MOP, no gene assigned.
- Glycerol-3-phosphate [boundary] <=> Glycerol-3-phosphate [cytosol]. t_Glycerol-3-phosphate, no gene assigned.
- H+ [boundary] <=> H+ [cytosol]. t_H+, no gene assigned.
- indol [boundary] <=> indol [cytosol]. t_indol, no gene assigned.
- Nicotinamide ribonucleotide [boundary] <=> Nicotinamide ribonucleotide [cytosol]. t_Nicotinamide ribonucleotide, no gene assigned.
- PAN [boundary] <=> PAN [cytosol]. t_PAN, no gene assigned.
- Pyridoxal phosphate [boundary] <=> Pyridoxal phosphate [cytosol]. t_Pyridoxal phosphate, no gene assigned.
- Zn2+ [boundary] <=> Zn2+ [cytosol]. t_Zn2+, no gene assigned.
- 1,2-Diacyl-sn-glycerol dioctadecanoyl [boundary] <=> 1,2-Diacyl-sn-glycerol dioctadecanoyl [cytosol]. t_1,2-Diacyl-sn-glycerol dioctadecanoyl, no gene assigned.
- meso-2,6-Diaminopimelate [boundary] <=> meso-2,6-Diaminopimelate [cytosol]. t_meso-2,6-Diaminopimelate, no gene assigned.
- L-Serine [boundary] <=> L-Serine [cytosol]. t_L-Serine, no gene assigned.
- D-Fructose [boundary] <=> D-Fructose [cytosol]. t_D-Fructose, no gene assigned.
- D-Mannose [boundary] <=> D-Mannose [cytosol]. t_D-Mannose, no gene assigned.
- D-Mannitol [boundary] <=> D-Mannitol [cytosol]. t_D-Mannitol, no gene assigned.
- beta D-Galactose [boundary] <=> beta D-Galactose [cytosol]. t_beta D-Galactose, no gene assigned.
- L-Fucose [boundary] <=> L-Fucose [cytosol]. t_L-Fucose, no gene assigned.
- Starch [boundary] <=> Starch [cytosol]. t_Starch, no gene assigned.
- octanoate [boundary] <=> octanoate [cytosol]. t_octanoate, no gene assigned.
- Melibiose [boundary] <=> Melibiose [cytosol]. t_Melibiose, no gene assigned.
- Amylose [boundary] <=> Amylose [cytosol]. t_Amylose, no gene assigned.
- Melitose [boundary] <=> Melitose [cytosol]. t_Raffinose_Melitose, no gene assigned.
- Isovaleric acid [boundary] <=> Isovaleric acid [cytosol]. t_Isovaleric_acid, no gene assigned.
- H2O2 [boundary] <=> H2O2 [cytosol]. t_H2O2, no gene assigned.
- NADH [cytosol] + 4 H+ [cytosol] + Ubiquinone-8 [cytosol] => NAD [cytosol] + Ubiquinol-8 [cytosol] + 3 H+ [extracellularC]. NADH dehydrogenase (ubiquinone-8 & 3 protons) (periplasm) (EC 1.6.5.3), no gene assigned.
- QH2 [cytosol] => Q [cytosol] + 2 H+ [extracellularC]. NADH:ubiquinone oxidoreductase (EC 1.6.5.3, 1.6.99.3), no gene assigned.
- NADH [cytosol] + 5 H+ [cytosol] + Ubiquinone-8 [cytosol] => NAD [cytosol] + Ubiquinol-8 [cytosol] + 4 H+ [extracellularC]. NADH dehydrogenase (ubiquinone-8 & 4 protons) (EC 1.6.5.3), no gene assigned.
- NADH [cytosol] + 5 H+ [cytosol] + methylmenaquinone 7 [cytosol] => NAD [cytosol] + methymenaquinol 7 [cytosol] + 4 H+ [extracellularC]. NADH dehydrogenase (methylmenaquinone-7 & 4 protons) (EC 1.6.5.3), no gene assigned.
- NADH [cytosol] + 4.5 H+ [cytosol] + Ubiquinone-8 [cytosol] => NAD [cytosol] + Ubiquinol-8 [cytosol] + 3.5 H+ [extracellularC]. NADH dehydrogenase (ubiquinone-8 & 3.5 protons) (EC 1.6.5.3), no gene assigned.
- Sulfite [boundary] <=> Sulfite [cytosol]. t_Sulfite, no gene assigned.
- N2 [boundary] <=> N2 [cytosol]. t_Nitrogen, no gene assigned.

Subsystem: Transport